MapMan bin: Carbohydrate metabolism > gluconeogenesis > cytosolic fructose-1,6-bisphosphatase
Species: Gossypium hirsutum
Database: MapMan bin assignment (PLAZA 5.0)
Identifier: 3.10.3
Parent bin: Carbohydrate metabolism > gluconeogenesis

Genes assigned to this bin (5):
Gohir.A04G125800, Gohir.A02G065400, Gohir.A02G112704, Gohir.D02G071200, Gohir.D03G060608
